D-Alanine metabolism in Thermus sp. CCB_US3_UF1
Subsystem of Path2Models BMID000000142580, a genome-scale metabolic model of Thermus sp. CCB_US3_UF1. It holds 2 reactions and 2 genes.
The model assigns no subsystems; reactions are grouped by the KEGG pathway of their KEGG reaction, so a group may be only a fragment of its pathway. Arrows are two-way because the pipeline did not curate directions.

reaction | equation | compartment | EC | gene rule | PMID
D-alanine:D-alanine ligase (ADP-forming) | H(+) + D-alanyl-D-alanine + ADP + phosphate <-> 2 D-alanine zwitterion + ATP | intracellular | 6.3.2.4 | TCCBUS3UF1_7140 | -
alanine racemase | D-alanine zwitterion <-> L-alanine zwitterion | intracellular | 5.1.1.1 | TCCBUS3UF1_22430 | -

Genes: TCCBUS3UF1_7140, TCCBUS3UF1_22430